Organism: Pseudomonas karstica. Proteins placed by automatic annotation (unreviewed entries).

Sub-pathway: L-valine from pyruvate
Step 1 of 4: acetolactate synthase (EC 2.2.1.6). Genes: GIR22_09005 (A0A7X2UX03), ilvN (GIR22_09010, A0A7X2UYN5)
  2 pyruvate + H(+) = (2S)-2-acetolactate + CO2 [RHEA:25249]
Step 2 of 4: ketol-acid reductoisomerase (NADP(+)) (EC 1.1.1.86); ketol-acid reductoisomerase [NAD(P)(+)] (EC 1.1.1.383). Genes: ilvC (GIR22_09015, A0A7X2UY99)
  (2R)-2,3-dihydroxy-3-methylbutanoate + NADP(+) = (2S)-2-acetolactate + NADPH + H(+) [RHEA:22068]
  (2R,3R)-2,3-dihydroxy-3-methylpentanoate + NADP(+) = (S)-2-ethyl-2-hydroxy-3-oxobutanoate + NADPH + H(+) [RHEA:13493]
Step 3 of 4: dihydroxy-acid dehydratase (EC 4.2.1.9). Genes: ilvD (GIR22_04615, A0A7X2RQQ7)
  (2R,3R)-2,3-dihydroxy-3-methylpentanoate = (S)-3-methyl-2-oxopentanoate + H2O [RHEA:27694]
  (2R)-2,3-dihydroxy-3-methylbutanoate = 3-methyl-2-oxobutanoate + H2O [RHEA:24809]
Step 4 of 4: branched-chain-amino-acid transaminase (EC 2.6.1.42). Genes: GIR22_06945 (A0A7X2UYB5)
  L-leucine + 2-oxoglutarate = 4-methyl-2-oxopentanoate + L-glutamate [RHEA:18321]
  L-isoleucine + 2-oxoglutarate = (S)-3-methyl-2-oxopentanoate + L-glutamate [RHEA:24801]
  L-valine + 2-oxoglutarate = 3-methyl-2-oxobutanoate + L-glutamate [RHEA:24813]

Pathway: L-valine biosynthesis (amino-acid biosynthesis) in Pseudomonas karstica.
